C5-Branched dibasic acid metabolism - Paraburkholderia largidicola
KEGG pathway plad00660
Organism: Paraburkholderia largidicola (Prokaryotes > Bacteria > Betaproteobacteria > Paraburkholderia)
Derived from the reference map by orthology, which does not show that the pathway is active here.
Only part of this genome's gene assignments is listed here.
Class: Metabolism > Carbohydrate metabolism

## Isoleucine biosynthesis, pyruvate => 2-oxobutanoate (module M00535, partly present)
1. Pyruvate => (R)-2-Methylmalate. Reaction R07399.
2. (R)-2-Methylmalate <=> 2-Methylmaleate. (R)-2-Methylmalate <=> 2-Methylmaleate + H2O (R03896, EC 4.2.1.35). Catalysed by 3-isopropylmalate/(R)-2-methylmalate dehydratase large subunit: leuC_2 (PPGU16_64070), leuC_3 (PPGU16_65750); 3-isopropylmalate/(R)-2-methylmalate dehydratase small subunit: leuD_1 (PPGU16_51060), leuD_2 (PPGU16_64080), leuD_3 (PPGU16_65740), PPGU16_67970.
3. 2-Methylmaleate <=> D-erythro-3-Methylmalate. 2-Methylmaleate + H2O <=> D-erythro-3-Methylmalate (R03898, EC 4.2.1.35). Catalysed by 3-isopropylmalate/(R)-2-methylmalate dehydratase large subunit: leuC_2, leuC_3; 3-isopropylmalate/(R)-2-methylmalate dehydratase small subunit: leuD_1, leuD_2, leuD_3, PPGU16_67970.
4. D-erythro-3-Methylmalate <=> 2-Oxobutanoate. 2-Oxobutanoate + CO2 + NADH + H+ <=> D-erythro-3-Methylmalate + NAD+ (R00994, EC 1.1.1.85). Catalysed by 3-isopropylmalate dehydrogenase: leuB_1 (PPGU16_51070), leuB_2 (PPGU16_64090).

## Further reactions
* Pyruvate => (S)-2-Acetolactate. (S)-2-Acetolactate + CO2 <=> 2 Pyruvate (R00226, EC 2.2.1.6). Catalysed by acetolactate synthase I/III small subunit: ilvH (PPGU16_22250).
* Itaconate <=> Itaconyl-CoA. ATP + Itaconate + CoA <=> ADP + Orthophosphate + Itaconyl-CoA (R02404, EC 6.2.1.5). Catalysed by succinyl-CoA synthetase beta subunit: sucC_1 (PPGU16_04790), sucC_2 (PPGU16_55220).
